Molybdopterin biosynthesis in Polaribacter MED152

Genome GCF_000152945.2 (Bacteroidota); 7 of 12 orthologous groups present.

- MoaA, GTP 3',8-cyclase MoaA (COG2896; EC 4.1.99.22): MED152_RS09535 (WP_015481662.1, 330 aa)
  GTP + AH2 + S-adenosyl-L-methionine = (8S)-3',8-cyclo-7,8-dihydroguanosine 5'-triphosphate + 5'-deoxyadenosine + L-methionine + A + H(+)
- MoaC, Molybdenum cofactor biosynthesis enzyme MoaC (COG0315; EC 4.6.1.17): MED152_RS09550 (WP_015481666.1, 158 aa)
  (8S)-3',8-cyclo-7,8-dihydroguanosine 5'-triphosphate = cyclic pyranopterin phosphate + diphosphate
- MoaE, Molybdopterin synthase catalytic subunit MoaE (COG0314; EC 2.8.1.12): MED152_RS06645 (WP_015481091.1, 140 aa)
  2 [molybdopterin-synthase sulfur-carrier protein]-C-terminal-Gly-aminoethanethioate + cyclic pyranopterin phosphate + H2O = molybdopterin + 2 [molybdopterin-synthase sulfur-carrier protein]-C-terminal Gly-Gly + 2 H(+)
- MoaD, Molybdopterin synthase sulfur carrier subunit MoaD (COG1977; EC 2.8.1.12): MED152_RS06655 (WP_015481093.1, 80 aa)
  2 [molybdopterin-synthase sulfur-carrier protein]-C-terminal-Gly-aminoethanethioate + cyclic pyranopterin phosphate + H2O = molybdopterin + 2 [molybdopterin-synthase sulfur-carrier protein]-C-terminal Gly-Gly + 2 H(+)
- MobA, Molybdopterin-guanine dinucleotide biosynthesis protein A (COG0746; EC 2.7.7.77): MED152_RS09555 (WP_015481667.1, 367 aa)
  Mo-molybdopterin + GTP + H(+) = Mo-molybdopterin guanine dinucleotide + diphosphate
- ThiF, Molybdopterin biosynthesis adenylyltransferase (COG0476; EC 2.7.7.80): MED152_RS09560 (WP_015481668.1, 358 aa)
  [molybdopterin-synthase sulfur-carrier protein]-C-terminal Gly-Gly + ATP + H(+) = [molybdopterin-synthase sulfur-carrier protein]-C-terminal Gly-Gly-AMP + diphosphate
- MoeA, Molybdopterin Mo-transferase (COG0303; EC 2.10.1.1): MED152_RS09545 (WP_015481665.1, 395 aa)
  adenylyl-molybdopterin + molybdate = Mo-molybdopterin + AMP + H(+)
Not found in this genome: ModA (COG0725), ModB (COG4149), ModC (COG4148), MobB (COG1763), MoaB (COG0521)
